Lysine biosynthesis in Thermomicrobium roseum DSM 5159

Genome GCF_000021685.1 (Other_Bacteria); 8 of 12 orthologous groups present.

- MetL1, Aspartate kinase (COG0527; EC 2.7.2.4): TRD_RS11070 (WP_012642529.1, 476 aa)
- Asd, Aspartate-semialdehyde dehydrogenase (COG0136; EC 1.2.1.11): TRD_RS01695 (WP_012641773.1, 350 aa)
- DapA, 4-hydroxy-tetrahydrodipicolinate synthase (COG0329; EC 4.3.3.7): TRD_RS01915 (WP_012641821.1, 302 aa), TRD_RS10745 (WP_012642744.1, 342 aa), TRD_RS13285 (WP_012642916.1, 332 aa)
- DapB, 4-hydroxy-tetrahydrodipicolinate reductase (COG0289; EC 1.17.1.8): TRD_RS01910 (WP_012641820.1, 258 aa)
- AbgB, N-acetyldiaminopimelate deacetylase (COG1473; EC 3.5.1.47): TRD_RS04045 (WP_012642258.1, 538 aa), TRD_RS12160 (WP_012642477.1, 420 aa)
- LysA, Diaminopimelate decarboxylase (COG0019; EC 4.1.1.20): TRD_RS08025 (WP_015922656.1, 449 aa)
- ARO8, 2-aminoadipate aminotransferase (COG1167; EC 2.6.1.39): TRD_RS00130 (WP_041435779.1, 500 aa), TRD_RS08370 (WP_015922734.1, 400 aa), TRD_RS13190 (WP_012643184.1, 405 aa)
- LysX, LysW-2-aminoadipate ligase (COG0189; EC 6.3.2.43): TRD_RS07100 (WP_015922466.1, 294 aa), TRD_RS09995 (WP_041437495.1, 290 aa), TRD_RS13665 (WP_015922468.1, 277 aa)
Not found in this genome: DapD (COG2171), DapF (COG0253), Lys2b (COG3320), Saccharopine reductase (COG1748)
